Tricarboxylic acid cycle in Sulfurivirga caldicuralii

Class: Carbohydrate metabolism. Proteins placed by automatic annotation (unreviewed entries).

Sub-pathway: (S)-malate from fumarate
Step 1 of 1: fumarate hydratase (EC 4.2.1.2). Genes: fumC (SAMN05443662_0584, A0A1N6E4H3)
  (S)-malate = fumarate + H2O [RHEA:12460]

Sub-pathway: isocitrate from oxaloacetate
Step 1 of 2: citrate synthase (unknown stereospecificity) (EC 2.3.3.16); citrate (Si)-synthase (EC 2.3.3.1). Genes: SAMN05443662_1448 (A0A1N6GQB8)
  oxaloacetate + acetyl-CoA + H2O = citrate + CoA + H(+) [RHEA:16845]
Step 2 of 2: aconitate hydratase (EC 4.2.1.3); 2-methylisocitrate dehydratase (EC 4.2.1.99). Genes: SAMN05443662_1036 (A0A1N6FDL8)
  citrate = D-threo-isocitrate [RHEA:10336]
  (2S,3R)-3-hydroxybutane-1,2,3-tricarboxylate = 2-methyl-cis-aconitate + H2O [RHEA:17941]

Sub-pathway: succinate from succinyl-CoA (ligase route)
Step 1 of 1: succinate--CoA ligase (ADP-forming) (EC 6.2.1.5); succinate--CoA ligase (GDP-forming) (EC 6.2.1.4). Genes: sucC (SAMN05443662_0387, A0A1N6DSP0), sucD (SAMN05443662_0388, A0A1N6DSR0)
  succinate + ATP + CoA = succinyl-CoA + ADP + phosphate [RHEA:17661]
  GTP + succinate + CoA = succinyl-CoA + GDP + phosphate [RHEA:22120]
